# Butanoate metabolism - Streptococcus parapneumoniae
KEGG pathway spam00650
Organism: Streptococcus parapneumoniae (Prokaryotes > Bacteria > Bacilli > Streptococcus)
Projected from a reference pathway through KEGG orthologs, so not all of it need apply to this organism.
Only part of this genome's gene assignments is listed here.
Class: Metabolism > Carbohydrate metabolism

Reactions
- Acetoacetyl-CoA + Acetyl-CoA => (S)-3-Hydroxy-3-methylglutaryl-CoA. (S)-3-Hydroxy-3-methylglutaryl-CoA + CoA <=> Acetyl-CoA + H2O + Acetoacetyl-CoA (R01978, EC 2.3.3.10). Catalysed by hydroxymethylglutaryl-CoA synthase: mvaS (SP4011_04980).
- Propan-2-ol <=> Acetone. Propan-2-ol + NAD+ <=> Acetone + NADH + H+ (R10703, EC 1.1.1.-). Catalysed by alcohol dehydrogenase: adh (SP4011_02220).
- Pyruvate => Acetyl-CoA. Acetyl-CoA + Formate <=> CoA + Pyruvate (R00212, EC 2.3.1.54). Catalysed by formate C-acetyltransferase: pfl (SP4011_18050).
- Pyruvate => (S)-2-Acetolactate. (S)-2-Acetolactate + CO2 <=> 2 Pyruvate (R00226, EC 2.2.1.6). Catalysed by acetolactate synthase I/II/III large subunit: ilvB (SP4011_18160); acetolactate synthase I/III small subunit: ilvH (SP4011_18150).
- (S)-2-Acetolactate => (R)-Acetoin. (S)-2-Acetolactate <=> (R)-Acetoin + CO2 (R02948, EC 4.1.1.5). Catalysed by acetolactate decarboxylase: aldB (SP4011_08110).
- Butanal => Butanoyl-CoA. Butanal + CoA + NAD+ <=> Butanoyl-CoA + NADH + H+ (R01172, EC 1.2.1.10). Catalysed by acetaldehyde dehydrogenase / alcohol dehydrogenase: adhE (SP4011_02490).
